A KEGG organism pathway
Organism: Shewanella rhizosphaerae (Prokaryotes > Bacteria > other Gammaproteobacteria > Shewanella)
Genes are placed on KEGG's reference pathway by orthology. The organism may not use every step.

Reaction sequence 1 (genes listed for only part of it):
1) D-Mannose => D-Mannose 6-phosphate. Reaction R01326. No gene is listed for this step.
2) D-Mannose 6-phosphate <=> D-Mannose 1-phosphate (R01818, EC 5.4.2.8). Catalysed by phosphomannomutase: K0I63_07100, K0I63_13185.
3) D-Mannose 1-phosphate => GDP-mannose. GTP + D-Mannose 1-phosphate <=> Diphosphate + GDP-mannose (R00885, EC 2.7.7.13). Catalysed by mannose-1-phosphate guanylyltransferase: K0I63_07095.

Further reactions:
* D-Fructose => D-Fructose 6-phosphate. ATP + D-Fructose <=> ADP + D-Fructose 6-phosphate (R00760, EC 2.7.1.4). Catalysed by fructokinase: mak (K0I63_07245), mak (K0I63_08715).
* D-Fructose 1,6-bisphosphate => D-Fructose 6-phosphate. D-Fructose 1,6-bisphosphate + H2O <=> D-Fructose 6-phosphate + Orthophosphate (R00762, EC 3.1.3.11). Catalysed by fructose-1,6-bisphosphatase I: K0I63_04010.
* D-Fructose 1,6-bisphosphate <=> D-Glyceraldehyde 3-phosphate. D-Fructose 1,6-bisphosphate <=> Glycerone phosphate + D-Glyceraldehyde 3-phosphate (R01068, EC 4.1.2.13). Catalysed by fructose-bisphosphate aldolase, class II: fba (K0I63_03890).
* D-Glyceraldehyde 3-phosphate <=> Glycerone phosphate (R01015, EC 5.3.1.1). Catalysed by triosephosphate isomerase (TIM): tpiA (K0I63_14650).
* D-Fructose 1-phosphate <=> Glycerone phosphate + D-Glyceraldehyde (R02568, EC 4.1.2.13). Catalysed by fructose-bisphosphate aldolase, class II: fba.
* D-Mannitol 1-phosphate <=> Mannitol. D-Mannitol 1-phosphate + H2O <=> Mannitol + Orthophosphate (R02167, EC 3.1.3.22). Catalysed by mannitol-1-/sugar-/sorbitol-6-/2-deoxyglucose-6-phosphatase: hxpB (K0I63_17685).

This pathway is Fructose and mannose metabolism - Shewanella rhizosphaerae.
KEGG pathway srhs00051
Class: Metabolism > Carbohydrate metabolism
